Transport, extracellular in Francisella halioticida DSM 23729
Subsystem of EMBL GEMs Francisella halioticida DSM 23729, a genome-scale metabolic model of Francisella halioticida DSM 23729. It holds 35 reactions and 17 genes.
The model file names no subsystems; reactions are grouped by the subsystem or pathway that their identifiers have in BiGG, VMH, KEGG or MetaCyc, so a group may be only a fragment of its pathway.

- Acetaldehyde [extracellular space] ⇌ Acetaldehyde [cytosol]. Acetaldehyde reversible transport, spontaneous (no gene).
- N-Acetylneuraminate [extracellular space] + H+ [extracellular space] → N-Acetylneuraminate [cytosol] + H+ [cytosol]. N-acetylneuraminate proton symport, encoded by WP_088772203.1.
- 2-Oxoglutarate [extracellular space] + H+ [extracellular space] ⇌ 2-Oxoglutarate [cytosol] + H+ [cytosol]. 2 oxoglutarate reversible transport via symport, encoded by WP_088772159.1.
- L-Arginine [extracellular space] + H+ [extracellular space] → L-Arginine [cytosol] + H+ [cytosol]. L arganine reversible transport via proton symport, encoded by WP_088772123.1.
- Benzoate [extracellular space] ⇌ Benzoate [cytosol]. Benzoate transport (diffusion), spontaneous (no gene).
- 1,5-Diaminopentane [cytosol] + H+ [extracellular space] + L-Lysine [extracellular space] → H+ [cytosol] + L-Lysine [cytosol] + 1,5-Diaminopentane [extracellular space]. Lysine/Cadaverine antiporter, no gene assigned.
- CO2 [extracellular space] ⇌ CO2 [cytosol]. CO2 transporter via diffusion, spontaneous (no gene).
- Deoxyadenosine [extracellular space] + H+ [extracellular space] → Deoxyadenosine [cytosol] + H+ [cytosol]. Deoxyadenosine transport in via proton symport, encoded by WP_088773218.1.
- ATP [cytosol] + H2O [cytosol] + Meso-2,6-Diaminoheptanedioate [extracellular space] → Meso-2,6-Diaminoheptanedioate [cytosol] + ADP [cytosol] + H+ [cytosol] + Phosphate [cytosol]. M-diaminopimelic acid ABC transport, no gene assigned.
- Deoxycytidine [extracellular space] + H+ [extracellular space] → Deoxycytidine [cytosol] + H+ [cytosol]. Deoxycytidine transport in via proton symport, encoded by WP_088773218.1.
- Deoxyuridine [extracellular space] + H+ [extracellular space] → Deoxyuridine [cytosol] + H+ [cytosol]. Deoxyuridine transport in via proton symport, encoded by WP_088773218.1.
- Ethanolamine [extracellular space] ⇌ Ethanolamine [cytosol]. Ethanolamine transport via diffusion  extracellular, no gene assigned.
- D-Glucose [extracellular space] + H+ [extracellular space] → D-Glucose [cytosol] + H+ [cytosol]. D-glucose transport in via proton symport, encoded by WP_088772284.1.
- Guanine [extracellular space] + H+ [extracellular space] → Guanine [cytosol] + H+ [cytosol]. Guanine reversible transport via proton symport, encoded by WP_088773164.1.
- H2O [extracellular space] ⇌ H2O [cytosol]. H2O transport via diffusion, spontaneous (no gene).
- Hydrogen sulfide [extracellular space] ⇌ Hydrogen sulfide [cytosol]. H2St, spontaneous (no gene).
- H+ [extracellular space] + Hypoxanthine [extracellular space] → H+ [cytosol] + Hypoxanthine [cytosol]. Hypoxanthine reversible transport via proton symport, encoded by WP_088773164.1.
- H+ [extracellular space] + Potassium [extracellular space] → H+ [cytosol] + Potassium [cytosol]. Potassium reversible transport  via proton symport, encoded by WP_088773194.1.
- H+ [extracellular space] + Lactose [extracellular space] ⇌ H+ [cytosol] + Lactose [cytosol]. Lactose transport via proton symport, no gene assigned.
- H+ [extracellular space] + L-Lactate [extracellular space] ⇌ H+ [cytosol] + L-Lactate [cytosol]. L lactate reversible transport via proton symport, encoded by WP_088772428.1.
- H+ [extracellular space] + L-Lysine [extracellular space] → H+ [cytosol] + L-Lysine [cytosol]. L lysine reversible transport via proton symport, encoded by WP_088771845.1.
- Methanol [extracellular space] ⇌ Methanol [cytosol]. Methanol diffusion, no gene assigned.
- Sodium [cytosol] + H+ [extracellular space] → H+ [cytosol] + Sodium [extracellular space]. Sodium proton antiporter  HNA is 11, encoded by WP_088771783.1 or WP_088773321.1.
- Ammonium [extracellular space] ⇌ Ammonium [cytosol]. Ammonia reversible transport, spontaneous (no gene).
- NMN [extracellular space] → NMN [cytosol]. NMN permease, encoded by WP_088772965.1.
- H+ [extracellular space] + NMN [extracellular space] → H+ [cytosol] + NMN [cytosol]. Nmntp, encoded by WP_088772965.1.
- Nitric oxide [extracellular space] ⇌ Nitric oxide [cytosol]. NO transport (diffusion), no gene assigned.
- O2 [extracellular space] ⇌ O2 [cytosol]. O2 transport  diffusion, spontaneous (no gene).
- H+ [extracellular space] + Phosphate [extracellular space] ⇌ H+ [cytosol] + Phosphate [cytosol]. Phosphate reversible transport via symport, encoded by WP_088771679.1 or WP_088771982.1.
- H+ [extracellular space] + L-Proline [extracellular space] ⇌ H+ [cytosol] + L-Proline [cytosol]. L proline reversible transport via proton symport, encoded by WP_088771580.1 or WP_088771848.1.
- Sodium [extracellular space] + L-Proline [extracellular space] → Sodium [cytosol] + L-Proline [cytosol]. Na+/Proline-L symporter, encoded by WP_088771848.1.
- Ornithine [cytosol] + Putrescine [extracellular space] ⇌ Putrescine [cytosol] + Ornithine [extracellular space]. Putrescine/ornithine antiporter, encoded by WP_088773326.1.
- H+ [extracellular space] + Pyruvate [extracellular space] ⇌ H+ [cytosol] + Pyruvate [cytosol]. Pyruvate transport in via proton symport, encoded by WP_088772428.1.
- Urea [extracellular space] ⇌ Urea [cytosol]. Urea transport via facilitate diffusion, no gene assigned.
- H+ [extracellular space] + Uridine [extracellular space] → H+ [cytosol] + Uridine [cytosol]. Uridine transport in via proton symport, encoded by WP_088773218.1.